One subsystem of EMBL GEMs Marinobacter psychrophilus 20041, a genome-scale metabolic model of Marinobacter psychrophilus 20041: 10 reactions and 11 genes.
The model file names no subsystems; reactions are grouped by the subsystem or pathway that their identifiers have in BiGG, VMH, KEGG or MetaCyc, so a group may be only a fragment of its pathway.

- 7,8-Dihydrofolate + NADP+ ⇌ NADPH + Folate in the cytosol. Dihydrofolate reductase, encoded by WP_048384437.1.
- 10-Formyltetrahydrofolate + H2O → Formate + H+ + 5,6,7,8-Tetrahydrofolate in the cytosol. Formyltetrahydrofolate deformylase (EC 3.5.1.10), encoded by WP_048384093.1 or WP_048384940.1.
- Glycolaldehyde + H2O + NAD+ → Glycolate + 2 H+ + NADH in the cytosol. Glycolaldehyde dehydrogenase (EC 1.2.1.21), encoded by WP_048385302.1 or WP_048387834.1.
- ATP + 2 Amino 4 hydroxy 6 hydroxymethyl 7 8 dihydropteridine → AMP + H+ + 2 Amino 4 hydroxy 6 hydroxymethyl 7 8 dihydropteridine diphosphate in the cytosol. 2-amino-4-hydroxy-6-hydroxymethyldihydropteridine diphosphokinase, no gene assigned.
- 4-Aminobenzoate + 2 Amino 4 hydroxy 6 hydroxymethyl 7 8 dihydropteridine diphosphate → Dihydropteroate + Diphosphate in the cytosol. Dihydropteroate synthase (EC 2.5.1.15), encoded by WP_084708368.1.
- 5,10-Methylenetetrahydrofolate + NADP+ ⇌ 5,10-Methenyltetrahydrofolate + NADPH in the cytosol. Methylenetetrahydrofolate dehydrogenase (NADP) (EC 1.5.1.5), no gene assigned.
- H2O + 5,10-Methenyltetrahydrofolate → 5-Formyltetrahydrofolate + H+ in the cytosol. Tetrahydrofolate aminomethyltransferase (EC 2.1.2.10), encoded by WP_048384376.1.
- 5-Formyltetrahydrofolate + H+ → H2O + 5,10-Methenyltetrahydrofolate in the cytosol. Aminomethyltransferase (EC 2.1.2.10), encoded by WP_048387920.1.
- 5,10-Methylenetetrahydrofolate + NAD+ → 5,10-Methenyltetrahydrofolate + NADH in the cytosol. Methylenetetrahydrofolate dehydrogenase  NAD (EC 1.5.1.15), encoded by WP_048387063.1.
- 2 H+ + 5,10-Methylenetetrahydrofolate + NADPH → 5-Methyltetrahydrofolate + NADP+ in the cytosol. 5 10 methylenetetrahydrofolatereductase  NADPH (EC 1.5.1.20), encoded by WP_048386957.1 or WP_048389137.1.

Genes: WP_048384437.1, WP_084708368.1, WP_048387920.1, WP_048384093.1, WP_048384940.1, WP_048385302.1, WP_048387834.1, WP_048387063.1, WP_048386957.1, WP_048389137.1, WP_048384376.1

Subsystem: Folate Metabolism